Siroheme biosynthesis in Moraxella lacunata

Class: Porphyrin-containing compound metabolism. Proteins placed by automatic annotation (unreviewed entries).

Sub-pathway: sirohydrochlorin from precorrin-2
Step 1 of 1: precorrin-2 dehydrogenase (EC 1.3.1.76). Genes: cysG (NCTC7911_01369, A0A378QGF8)
  precorrin-2 + NAD(+) = sirohydrochlorin + NADH + 2 H(+) [RHEA:15613]
